Organism: Enterovibrio norvegicus FF-454. Proteins placed by automatic annotation (unreviewed entries).

Member: acyl phosphate:glycerol-3-phosphate acyltransferase (EC 2.3.1.275). Genes: plsY (A1OK_10775, A0A1E5C4Q4)
  an acyl phosphate + sn-glycerol 3-phosphate = a 1-acyl-sn-glycero-3-phosphate + phosphate [RHEA:34075]
Member: phosphate acyltransferase (EC 2.3.1.274). Genes: plsX (A1OK_03785, A0A1E5C118)
  a fatty acyl-[ACP] + phosphate = an acyl phosphate + holo-[ACP] [RHEA:42292]

Pathway: phospholipid metabolism (lipid metabolism) in Enterovibrio norvegicus FF-454.
